Organism: Taphrina deformans PYCC 5710. Proteins placed by automatic annotation (unreviewed entries).

Other members. Genes: TAPDE_004518 (R4XEQ6)

Pathway: pectin degradation (glycan metabolism) in Taphrina deformans PYCC 5710.
